A KEGG organism pathway
Organism: Sutcliffiella horikoshii (Prokaryotes > Bacteria > Bacilli > Sutcliffiella)
Derived from the reference map by orthology, which does not show that the pathway is active here.

[Reaction sequence 1]
1. Uracil <=> 5,6-Dihydrouracil. 5,6-Dihydrouracil + NAD+ <=> Uracil + NADH + H+ (R00977, EC 1.3.1.1). Catalysed by dihydropyrimidine dehydrogenase (NAD+) subunit PreT: B4U37_15675; dihydropyrimidine dehydrogenase (NAD+) subunit PreA: B4U37_15670.
2. 5,6-Dihydrouracil <=> 3-Ureidopropionate. 5,6-Dihydrouracil + H2O <=> 3-Ureidopropionate (R02269, EC 3.5.2.2). Catalysed by dihydropyrimidinase: B4U37_15665.
3. 3-Ureidopropionate <=> beta-Alanine. 3-Ureidopropionate + H2O <=> beta-Alanine + CO2 + Ammonia (R00905, EC 3.5.1.6). Catalysed by beta-ureidopropionase: B4U37_15680.
4. New starting compound: Thymine => (R)-5,6-Dihydrothymine. (R)-5,6-Dihydrothymine + NAD+ <=> Thymine + NADH + H+ (R11026, EC 1.3.1.1). Catalysed by dihydropyrimidine dehydrogenase (NAD+) subunit PreT: B4U37_15675; dihydropyrimidine dehydrogenase (NAD+) subunit PreA: B4U37_15670.
5. (R)-5,6-Dihydrothymine => (R)-3-Ureidoisobutyrate. (R)-5,6-Dihydrothymine + H2O <=> (R)-3-Ureidoisobutyrate (R03055, EC 3.5.2.2). Catalysed by dihydropyrimidinase: B4U37_15665.
6. (R)-3-Ureidoisobutyrate => (R)-3-Amino-2-methylpropanoate. (R)-3-Ureidoisobutyrate + H2O <=> (R)-3-Amino-2-methylpropanoate + CO2 + Ammonia (R04666, EC 3.5.1.6). Catalysed by beta-ureidopropionase: B4U37_15680.

[Further reactions]
- Propanoyl-CoA <=> Propenoyl-CoA. Electron-transferring flavoprotein + Propanoyl-CoA <=> Reduced electron-transferring flavoprotein + Propenoyl-CoA (R04432, EC 1.3.8.1). Catalysed by butyryl-CoA dehydrogenase: B4U37_20560.
- Propenoyl-CoA <=> 3-Hydroxypropionyl-CoA. 3-Hydroxypropionyl-CoA <=> Propenoyl-CoA + H2O (R03045, EC 4.2.1.17). Catalysed by enoyl-CoA hydratase: B4U37_11785.
- 3-Oxopropanoate => Acetyl-CoA. 3-Oxopropanoate + CoA + NAD+ <=> Acetyl-CoA + CO2 + NADH + H+ (R00705, EC 1.2.1.18, 1.2.1.27). Catalysed by malonate-semialdehyde dehydrogenase (acetylating) / methylmalonate-semialdehyde dehydrogenase: B4U37_15640.
- 3-Oxopropanoate => Acetyl-CoA. 3-Oxopropanoate + CoA + NADP+ <=> Acetyl-CoA + CO2 + NADPH + H+ (R00706, EC 1.2.1.18). Catalysed by malonate-semialdehyde dehydrogenase (acetylating) / methylmalonate-semialdehyde dehydrogenase: B4U37_15640.
- beta-Alanine => Pantothenate. ATP + (R)-Pantoate + beta-Alanine <=> AMP + Diphosphate + Pantothenate (R02473, EC 6.3.2.1). Catalysed by pantoate--beta-alanine ligase: B4U37_12645.
- L-Aspartate => beta-Alanine. L-Aspartate <=> beta-Alanine + CO2 (R00489, EC 4.1.1.11). Catalysed by aspartate 1-decarboxylase: B4U37_12640.
- 3-Aminopropanal => beta-Alanine. 3-Aminopropanal + NAD+ + H2O <=> beta-Alanine + NADH + H+ (R00904, EC 1.2.1.3). Catalysed by aldehyde dehydrogenase (NAD+): B4U37_11775, B4U37_04090.
- 4-Aminobutyraldehyde => 4-Aminobutanoate. 4-Aminobutyraldehyde + NAD+ + H2O <=> 4-Aminobutanoate + NADH + H+ (R02549, EC 1.2.1.3). Catalysed by aldehyde dehydrogenase (NAD+): B4U37_11775, B4U37_04090.

This pathway is beta-Alanine metabolism - Sutcliffiella horikoshii.
KEGG pathway bhk00410
Class: Metabolism > Metabolism of other amino acids

[Modules complete in this genome]
- Pyrimidine degradation, uracil => beta-alanine, thymine => 3-aminoisobutanoate (M00046)
